# Cytoskeleton organisation > microtubular network > microtubule Tubulin heterodimer formation > gamma-Tubulin Ring Complex (gamma-TuRC)

Organism: Miscanthus sinensis
Source: MapMan bin assignment (PLAZA 5.0)

Cytoskeleton organisation > microtubular network > microtubule Tubulin heterodimer formation > gamma-Tubulin Ring Complex (gamma-TuRC) > gamma tubulin component TUG1 (2):
- Misin16G060500
- Misin17G065600

Cytoskeleton organisation > microtubular network > microtubule Tubulin heterodimer formation > gamma-Tubulin Ring Complex (gamma-TuRC) > component GCP2 (2):
- Misin11G132400
- Misin12G139500

Cytoskeleton organisation > microtubular network > microtubule Tubulin heterodimer formation > gamma-Tubulin Ring Complex (gamma-TuRC) > component GCP3 (2):
- Misin04G203600
- Misin03G204400

Cytoskeleton organisation > microtubular network > microtubule Tubulin heterodimer formation > gamma-Tubulin Ring Complex (gamma-TuRC) > component GCP4 (2):
Misin16G063500, Misin17G061200

Cytoskeleton organisation > microtubular network > microtubule Tubulin heterodimer formation > gamma-Tubulin Ring Complex (gamma-TuRC) > component GCP5 (2):
- Misin04G349300
- Misin04G351700

Cytoskeleton organisation > microtubular network > microtubule Tubulin heterodimer formation > gamma-Tubulin Ring Complex (gamma-TuRC) > component GCP6 (3):
- Misin12G188300
- Misin11G196600
- Misin12G188200

Cytoskeleton organisation > microtubular network > microtubule Tubulin heterodimer formation > gamma-Tubulin Ring Complex (gamma-TuRC) > regulatory component GCP-WD/NEDD1 (2):
Misin03G127400, Misin04G140500

Identifier: 20.1.2.1
Parent bin: Cytoskeleton organisation > microtubular network > microtubule Tubulin heterodimer formation
Child terms with annotated genes: Cytoskeleton organisation > microtubular network > microtubule Tubulin heterodimer formation > gamma-Tubulin Ring Complex (gamma-TuRC) > gamma tubulin component TUG1 (2); Cytoskeleton organisation > microtubular network > microtubule Tubulin heterodimer formation > gamma-Tubulin Ring Complex (gamma-TuRC) > component GCP2 (2); Cytoskeleton organisation > microtubular network > microtubule Tubulin heterodimer formation > gamma-Tubulin Ring Complex (gamma-TuRC) > component GCP3 (2); Cytoskeleton organisation > microtubular network > microtubule Tubulin heterodimer formation > gamma-Tubulin Ring Complex (gamma-TuRC) > component GCP4 (2); Cytoskeleton organisation > microtubular network > microtubule Tubulin heterodimer formation > gamma-Tubulin Ring Complex (gamma-TuRC) > component GCP5 (2); Cytoskeleton organisation > microtubular network > microtubule Tubulin heterodimer formation > gamma-Tubulin Ring Complex (gamma-TuRC) > component GCP6 (3); Cytoskeleton organisation > microtubular network > microtubule Tubulin heterodimer formation > gamma-Tubulin Ring Complex (gamma-TuRC) > regulatory component GCP-WD/NEDD1 (2)
